A KEGG organism pathway
Organism: Legionella hackeliae (Prokaryotes > Bacteria > other Gammaproteobacteria > Legionella)
Genes are placed on KEGG's reference pathway by orthology. The organism may not use every step.

Genes
recJ (LHA_1662): Single-stranded-DNA-specific exonuclease recJ [K07462; EC 3.1.-.-]
ssb (LHA_0368): Single-stranded DNA-binding protein [K03111]
recF (LHA_0003): DNA replication and repair protein recF [K03629]
recO (LHA_2147): DNA repair protein recO [K03584]
recR (LHA_0463): Recombination protein recR [K06187]
recA (LHA_2276): Protein recA [K03553]
polA (LHA_0215): DNA polymerase I [K02335; EC 2.7.7.7]
ruvA (LHA_1931): Holliday junction ATP-dependent DNA helicase ruvA [K03550]
ruvB (LHA_1566): Holliday junction ATP-dependent DNA helicase ruvB [K03551; EC 5.6.2.4]
ruvC (LHA_1932): Crossover junction endodeoxyribonuclease ruvC [K01159; EC 3.1.21.10]
recG (LHA_0653): ATP-dependent DNA helicase recG [K03655; EC 5.6.2.4]
LHA_pA0098: Putative transcriptional regulator (fragment) [K03655; EC 5.6.2.4]
dnaE (LHA_1272): DNA polymerase III subunit alpha [K02337; EC 2.7.7.7]
dnaN (LHA_0002): DNA polymerase III subunit beta [K02338; EC 2.7.7.7]
LHA_0465: DNA polymerase III subunits gamma and tau [K02343; EC 2.7.7.7]
LHA_1836: DNA polymerase III, delta subunit [K02340; EC 2.7.7.7]
LHA_1775: conserved protein of unknown function [K02341; EC 2.7.7.7]
LHA_1064: DNA polymerase III, epsilon subunit [K02342; EC 2.7.7.7]
LHA_1065: Putative exonuclease (fragment) [K02342; EC 2.7.7.7]
dnaQ (LHA_1790): DNA polymerase III subunit epsilon [K02342; EC 2.7.7.7]
holC (LHA_0843): DNA polymerase III subunit chi [K02339; EC 2.7.7.7]
priA (LHA_0206): Primosomal protein N' [K04066; EC 5.6.2.4]

The pathway described above: Homologous recombination - Legionella hackeliae
KEGG pathway lha03440
Class: Genetic Information Processing > Replication and repair
